One subsystem of KBase model GCF_000008645.1, a genome-scale metabolic model of Methanothermobacter thermautotrophicus str. Delta H: 4 reactions and 4 genes.
The model file names no subsystems; reactions are grouped by the subsystem or pathway that their identifiers have in BiGG, VMH, KEGG or MetaCyc, so a group may be only a fragment of its pathway.

1. carbonate hydro-lyase (carbon-dioxide-forming), EC 4.2.1.1
   H+ + H2CO3 <=> H2O + CO2  (cytosol)
   Genes: MTH_RS07575

2. reduced ferredoxin:dinitrogen oxidoreductase (ATP-hydrolysing), EC 1.18.6.1
   16 H2O + 16 ATP + N2 + 8 Reducedferredoxin <=> 16 ADP + 16 Phosphate + 2 NH3 + 6 H+ + 8 Oxidizedferredoxin + H2  (cytosol)
   Genes: MTH_RS07480 or MTH_RS07485 or nifH

3. ammonia:ferricytochrome-c oxidoreductase, EC 1.7.2.2
   2 H2O + NH3 + 6 Cytochrome c3+ => 8 H+ + Nitrite + 6 Cytochrome c2+  (cytosol)

4. Ammonia:ferredoxin oxidoreductase, EC 1.7.7.1
   8 H+ + Nitrite + 6 Reducedferredoxin => 2 H2O + NH3 + 6 Oxidizedferredoxin  (cytosol)

Subsystem: Nitrogen metabolism